# Cell cycle organisation > DNA replication > initiation > MCM8-9 auxiliary complex

Organism: Amborella trichopoda
Source: MapMan bin assignment (PLAZA 5.0)

Cell cycle organisation > DNA replication > initiation > MCM8-9 auxiliary complex > component MCM8 (1):
- ATR1159G085

Cell cycle organisation > DNA replication > initiation > MCM8-9 auxiliary complex > component MCM9 (1):
ATR0684G185

Identifier: 13.2.2.2
Parent bin: Cell cycle organisation > DNA replication > initiation
Child terms with annotated genes: Cell cycle organisation > DNA replication > initiation > MCM8-9 auxiliary complex > component MCM8 (1); Cell cycle organisation > DNA replication > initiation > MCM8-9 auxiliary complex > component MCM9 (1)
